Organism: Micromonas pusilla CCMP1545
Source: MpusillaCyc enzyme list, placed on PMN pathways by enzyme name (computationally predicted pathway/genome database)

Reactions in order:
1. a tetrahydrofolate + ATP + formate <=> an N10-formyltetrahydrofolate + ADP + phosphate (EC 6.3.4.3)
   enzyme: formate:tetrahydropteroylpolyglutamate ligase, encoded by GM1.8867_G
2. an N10-formyltetrahydrofolate + L-glutamate + ATP => an N10-formyltetrahydrofolate + ADP + phosphate (EC 6.3.2.17)
   enzyme: 10-formyl-tetrahydrofolylpolyglutamate synthetase, encoded by GENEMARK1.C_3_T10246
3. L-serine + a tetrahydrofolate <=> glycine + a 5,10-methylenetetrahydrofolate + H2O (EC 2.1.2.1)
   enzyme: 5,10-methylenetetrahydrofolate:glycine hydroxymethyltransferase, encoded by MICPUC2.KG.C_70004, MICPUC2.KG.C_130006, MICPUC2.GENEWISE1.C_120342
4. a 5,10-methylenetetrahydrofolate + L-glutamate + ATP => a 5,10-methylenetetrahydrofolate + ADP + phosphate (EC 6.3.2.17)
   no enzyme is linked to this step in the database
5. a tetrahydrofolate + L-glutamate + ATP => a tetrahydrofolate + ADP + phosphate (EC 6.3.2.17)
   enzyme: folylpoly-alpha-glutamate synthetase, encoded by GENEMARK1.C_3_T10246

Genes (5): GM1.8867_G, GENEMARK1.C_3_T10246, MICPUC2.KG.C_70004, MICPUC2.KG.C_130006, MICPUC2.GENEWISE1.C_120342

The pathway described above is: folate polyglutamylation

Identifier: PWY-2161
Pathway class: Folate Biosynthesis
Evidence in the reference record: experimental

Summary (from the reference record of this pathway):
General background: Folates act as carriers of one-carbon units in bacterial, mammalian and plant tissues and have been found central to the biosynthesis of various elemental compounds, including glycine, methionine, formylmethionine, thymidylate, pantothenate and purine nucleotides [PMID 11337394]. Polyglutamylation of folates up to seven glutamates appears to be crucial since the turnover rate of those compounds is markedly increased [PMID 9190084] and meets the high demands for folates as observed in plants [PMID 11960743]. The turnover of polyglutamylated folates is realized in various pathways (see folate polyglutamylation II) ensuring the recycling and interconversion of those at high costs produced metabolites. The broad variety of folates biosynthesized in tetrahydrofolate biosynthesis II or folate transformations II form the substrates for the polyglutamylation (this pathway) and the pathway transforming the various folate species (see folate transformations I). About the pathway: Polyglutamylation probably takes place after the reduction step of dihydrofoalate to tetrahydrofolate inclusive the subsequent conversion of related derivatives. The addition of glutamate residues to folate occurs via γ-carboxy-links that represent a specific bond which cannot be cleaved by peptidases or proteases specific for α-carboxyl-linked peptide bonds and require the catalytic specificity of gamma-glutamyl hydrolase. The serine hydroxymethyltransferase converts 5,10-methylene-THF to tetrahydrofolate and possesses also a second catalytic activity converting 5,10-methenyl-tetrahydrofolate to 5-formyl-tetrahydrofolate in the presence of glycine [PMID 2201683] [PMID 1536856]. In the next reaction(s) folylpolyglutamate synthase catalyzes the stepwise formation of polyglutamates from various folates [PMID 11752472] which range from terahydrofolate polyglutamates over N10formyl-tetrahydrofolates to 5,10-methylene-tetrahydrofolates. The intermediary step of the reversible formation of N10formyl-tetrahydrofolate from tetrahydrofolate is carried out by formate-tetrahydrofolate ligase (syn. 10-formyl-THF synthetase) which has been demonstrated to possess a monofunctional activity in plants in contrast to the trifunctional complex in other eucaryotes [PMID 1644815] [PMID 12668769].
